Organism: Rattus norvegicus (translated from human by orthology)

Regulation collected from pathway and interaction resources:
- Binding partners, no direction known: A0A0G2K557 [HuRI, IntAct; PMID 25416956, 31515488, 32296183]; Brip1 [HINT, HuRI, IntAct; PMID 33961781, 32296183]; Ca8 [HINT, HuRI, IntAct; PMID 25910212, 25416956, 27107012, 31515488, 32296183]; Cdkn2d [HuRI, IntAct; PMID 25416956, 27107012, 32296183]; Ddit3 [HPRD, HuRI, IntAct, SPIKE; PMID 16189514, 27107012, 32296183]; [this gene product] [HINT, HPRD, HuRI, IntAct; PMID 17067289, 27362750, 16189514, 25416956, 27107012, 31515488, 32296183]; Mpg [HINT, IntAct; PMID 25910212, 25416956, 31515488]; Ntaq1 [HPRD, HuRI, IntAct, SPIKE; PMID 16189514, 19060904, 25416956, 27107012, 31515488, 32296183, 17145710]; Nudt18 [HPRD, IntAct, SPIKE; PMID 16189514, 19060904, 17145710]; Psma1 [IntAct, SPIKE; PMID 19060904, 31515488]; Tbc1d22b [HuRI, IntAct; PMID 25416956, 29892012, 32296183]

Target: Hsd17b14
Identifier: A0A8I6GJ95
Protein name: L-fucose dehydrogenase